Organism: Debaryomyces fabryi. Proteins placed by automatic annotation (unreviewed entries).

Sub-pathway: D-glyceraldehyde 3-phosphate and glycerone phosphate from D-glucose
Step 1 of 4: hexokinase (EC 2.7.1.1); glucokinase (EC 2.7.1.2). Genes: AC631_03478 (A0A0V1PXT4)
  D-glucose + ATP = D-glucose 6-phosphate + ADP + H(+) [RHEA:17825]
  a D-hexose + ATP = a D-hexose 6-phosphate + ADP + H(+) [RHEA:22740]
  D-fructose + ATP = D-fructose 6-phosphate + ADP + H(+) [RHEA:16125]
Step 2 of 4: glucose-6-phosphate isomerase (EC 5.3.1.9). Genes: pgi (AC631_05161, A0A0V1PS65)
  alpha-D-glucose 6-phosphate = beta-D-fructose 6-phosphate [RHEA:11816]
Step 3 of 4: 6-phosphofructokinase (EC 2.7.1.11). Genes: AC631_04083 (A0A0V1PVD0), AC631_02624 (A0A0V1Q0B3)
  beta-D-fructose 6-phosphate + ATP = beta-D-fructose 1,6-bisphosphate + ADP + H(+) [RHEA:16109]
Step 4 of 4: fructose-bisphosphate aldolase (EC 4.1.2.13). Genes: AC631_05598 (A0A0V1PQY4), AC631_04155 (A0A0V1PUW6)
  beta-D-fructose 1,6-bisphosphate = D-glyceraldehyde 3-phosphate + dihydroxyacetone phosphate [RHEA:14729]

Sub-pathway: D-glyceraldehyde 3-phosphate from glycerone phosphate
Step 1 of 1: triose-phosphate isomerase (EC 5.3.1.1). Genes: AC631_03383 (A0A0V1PXF1)
  D-glyceraldehyde 3-phosphate = dihydroxyacetone phosphate [RHEA:18585]

Sub-pathway: pyruvate from D-glyceraldehyde 3-phosphate
Step 1 of 5: glyceraldehyde-3-phosphate dehydrogenase (phosphorylating) (EC 1.2.1.12); glyceraldehyde-3-phosphate dehydrogenase (NAD(P)(+)) (phosphorylating) (EC 1.2.1.59). Genes: AC631_02375 (A0A0V1Q0A1)
  D-glyceraldehyde 3-phosphate + phosphate + NAD(+) = (2R)-3-phospho-glyceroyl phosphate + NADH + H(+) [RHEA:10300]
Step 3 of 5: phosphoglycerate mutase (2,3-diphosphoglycerate-dependent) (EC 5.4.2.11); phosphoglycerate mutase (2,3-diphosphoglycerate-independent) (EC 5.4.2.12). Genes: AC631_04870 (A0A0V1PT08), AC631_01240 (A0A0V1Q3E1)
  (2R)-2-phosphoglycerate = (2R)-3-phosphoglycerate [RHEA:15901]
Step 4 of 5: phosphopyruvate hydratase (EC 4.2.1.11). Genes: AC631_04488 (A0A0V1PUU3), AC631_02900 (A0A0V1PYL1), AC631_02195 (A0A0V1Q199)
  (2R)-2-phosphoglycerate = phosphoenolpyruvate + H2O [RHEA:10164]
Step 5 of 5: pyruvate kinase (EC 2.7.1.40). Genes: AC631_01952 (A0A0V1Q1B2)
  pyruvate + ATP = phosphoenolpyruvate + ADP + H(+) [RHEA:18157]

Not placed at a step:
Other members. Genes: AC631_05691 (A0A0V1PQX4), AC631_00515 (A0A0V1Q5E9)

Pathway: glycolysis (carbohydrate degradation) in Debaryomyces fabryi.
